Organism: Brassica napus
Source: MapMan bin assignment (PLAZA 5.0)

Genes assigned to this bin (6):
A03p23320, A05p02360, A05p40520, C03p27850, C04p02800, C05p59630

MapMan bin: Lipid metabolism > lipid degradation > glycerol metabolism > NAD-dependent glycerol-3-phosphate dehydrogenase
Identifier: 5.7.4.3
Parent bin: Lipid metabolism > lipid degradation > glycerol metabolism
